A KEGG organism pathway
Organism: Thermocoleostomius sinensis (Prokaryotes > Bacteria > Cyanobacteriota > Thermocoleostomius)
Derived from the reference map by orthology, which does not show that the pathway is active here.

[Reaction sequence 1]
1. Pantothenate => D-4'-Phosphopantothenate. ATP + Pantothenate <=> ADP + D-4'-Phosphopantothenate (R03018, EC 2.7.1.33). Catalysed by type III pantothenate kinase: OXH18_23515.
2. D-4'-Phosphopantothenate => (R)-4'-Phosphopantothenoyl-L-cysteine. CTP + D-4'-Phosphopantothenate + L-Cysteine <=> CMP + Diphosphate + (R)-4'-Phosphopantothenoyl-L-cysteine (R04231, EC 6.3.2.5). Catalysed by phosphopantothenoylcysteine decarboxylase / phosphopantothenate---cysteine ligase: coaBC (OXH18_12845).
3. (R)-4'-Phosphopantothenoyl-L-cysteine => Pantetheine 4'-phosphate. (R)-4'-Phosphopantothenoyl-L-cysteine <=> Pantetheine 4'-phosphate + CO2 (R03269, EC 4.1.1.36). Catalysed by phosphopantothenoylcysteine decarboxylase / phosphopantothenate---cysteine ligase: coaBC.
4. Pantetheine 4'-phosphate <=> Dephospho-CoA. ATP + Pantetheine 4'-phosphate <=> Diphosphate + Dephospho-CoA (R03035, EC 2.7.7.3). Catalysed by pantetheine-phosphate adenylyltransferase: coaD (OXH18_02870).
5. Dephospho-CoA => CoA. ATP + Dephospho-CoA <=> ADP + CoA (R00130, EC 2.7.1.24). Catalysed by dephospho-CoA kinase: coaE (OXH18_16565).

[Reaction sequence 2 (genes listed for only part of it)]
1. L-Valine <=> 3-Methyl-2-oxobutanoic acid. L-Valine + 2-Oxoglutarate <=> 3-Methyl-2-oxobutanoic acid + L-Glutamate (R01214, EC 2.6.1.42). Catalysed by branched-chain amino acid aminotransferase: OXH18_19500.
2. 3-Methyl-2-oxobutanoic acid => 2-Dehydropantoate. 5,10-Methylenetetrahydrofolate + 3-Methyl-2-oxobutanoic acid + H2O <=> Tetrahydrofolate + 2-Dehydropantoate (R01226, EC 2.1.2.11). Catalysed by 3-methyl-2-oxobutanoate hydroxymethyltransferase: panB (OXH18_13180).
3. 2-Dehydropantoate <=> (R)-Pantoate. (R)-Pantoate + NADP+ <=> 2-Dehydropantoate + NADPH + H+ (R02472, EC 1.1.1.169). Catalysed by 2-dehydropantoate 2-reductase: OXH18_15035.
4. New starting compound: L-Aspartate => beta-Alanine. Reaction R00489. No gene is listed for this step.
5. (R)-Pantoate + beta-Alanine => Pantothenate. ATP + (R)-Pantoate + beta-Alanine <=> AMP + Diphosphate + Pantothenate (R02473, EC 6.3.2.1). Catalysed by pantoate ligase / CMP/dCMP kinase: OXH18_20410.

[Further reactions]
3-Aminopropanal => beta-Alanine. 3-Aminopropanal + NAD+ + H2O <=> beta-Alanine + NADH + H+ (R00904, EC 1.2.1.3). Catalysed by aldehyde dehydrogenase (NAD+): OXH18_20585.
CoA + Apo-[acyl-carrier protein] => Acyl-carrier protein + Adenosine 3',5'-bisphosphate. CoA + Apo-[acyl-carrier protein] <=> Adenosine 3',5'-bisphosphate + Acyl-carrier protein (R01625, EC 2.7.8.-). Catalysed by 4'-phosphopantetheinyl transferase: OXH18_12735.
Pyruvate => (S)-2-Acetolactate. (S)-2-Acetolactate + CO2 <=> 2 Pyruvate (R00226, EC 2.2.1.6). Catalysed by acetolactate synthase I/II/III large subunit: ilvB (OXH18_15790), OXH18_21950; acetolactate synthase I/III small subunit: ilvN (OXH18_05210).
(S)-2-Acetolactate => (R)-2,3-Dihydroxy-3-methylbutanoate. (R)-2,3-Dihydroxy-3-methylbutanoate + NADP+ <=> (S)-2-Acetolactate + NADPH + H+ (R04439, EC 1.1.1.86). Catalysed by ketol-acid reductoisomerase: ilvC (OXH18_07910).
(R)-2,3-Dihydroxy-3-methylbutanoate => 3-Methyl-2-oxobutanoic acid. (R)-2,3-Dihydroxy-3-methylbutanoate <=> 3-Methyl-2-oxobutanoic acid + H2O (R04441, EC 4.2.1.9). Catalysed by dihydroxy-acid dehydratase: ilvD (OXH18_02440), ilvD (OXH18_09400).
5,6-Dihydrouracil => 3-Ureidopropionate. 5,6-Dihydrouracil + H2O <=> 3-Ureidopropionate (R02269, EC 3.5.2.2). Catalysed by dihydropyrimidinase: hydA (OXH18_08070).
3-Ureidopropionate => beta-Alanine. 3-Ureidopropionate + H2O <=> beta-Alanine + CO2 + Ammonia (R00905, EC 3.5.1.6). Catalysed by beta-ureidopropionase / N-carbamoyl-L-amino-acid hydrolase: OXH18_20715.
Pantetheine => Pantetheine 4'-phosphate. ATP + Pantetheine <=> ADP + Pantetheine 4'-phosphate (R02971, EC 2.7.1.33). Catalysed by type III pantothenate kinase: OXH18_23515.
N-((R)-Pantothenoyl)-L-cysteine => (R)-4'-Phosphopantothenoyl-L-cysteine. ATP + N-((R)-Pantothenoyl)-L-cysteine <=> ADP + (R)-4'-Phosphopantothenoyl-L-cysteine (R04391, EC 2.7.1.33). Catalysed by type III pantothenate kinase: OXH18_23515.

Name of this pathway: Pantothenate and CoA biosynthesis - Thermocoleostomius sinensis
KEGG pathway tsin00770
Class: Metabolism > Metabolism of cofactors and vitamins

[Modules complete in this genome]
Valine/isoleucine biosynthesis, pyruvate => valine / 2-oxobutanoate => isoleucine (M00019)
Coenzyme A biosynthesis, pantothenate => CoA (M00120)
